Urate degradation in Phytophthora nicotianae P1569

Class: Purine metabolism. Proteins placed by automatic annotation (unreviewed entries).

Sub-pathway: (S)-allantoin from urate
Step 1 of 3: factor independent urate hydroxylase (EC 1.7.3.3). Genes: F443_18332 (V9E9Q3)
  urate + O2 + H2O = 5-hydroxyisourate + H2O2 [RHEA:21368]

Not placed at a step:
Other members. Genes: F443_18326 (V9E8D8)
